One subsystem of 16bestgem Scytosiphon promiscuus MALE, a genome-scale metabolic model of Scytosiphon promiscuus: 5 reactions and 18 genes.

- 2 ATP + hydrogencarbonate + ammonium -> phosphate + 2 H+ + 2 ADP + carbamoyl phosphate in the cytosol. rxn07456, encoded by (S_promiscuus_M_contig22_6524_1) or (S_promiscuus_M_contig9_19091_1) or (S_promiscuus_M_contig24_7072_1).
- L-ornithine + carbamoyl phosphate <-> H+ + L-citrulline + phosphate in the cytosol. Carbamoyl-phosphate:L-ornithine carbamoyltransferase, encoded by (S_promiscuus_M_contig23_6802_1) or (S_promiscuus_M_contig26_7739_1).
- L-aspartate + L-citrulline + ATP -> H+ + L-arginino-succinate + diphosphate + AMP in the cytosol. L-Citrulline:L-aspartate ligase (AMP-forming), encoded by S_promiscuus_M_contig36_11208_1.
- L-arginino-succinate <-> L-arginine + fumarate in the cytosol. N-(L-Argininosuccinate) arginie-lyase, encoded by (S_promiscuus_M_contig5_14399_1) or (S_promiscuus_M_contig1_219_1 and S_promiscuus_M_contig1_221_1).
- H2O + L-arginine <-> urea + L-ornithine in the cytosol. L-Arginine amidinohydrolase, encoded by (S_promiscuus_M_contig48_14029_1) or (S_promiscuus_M_contig53_15395_1) or (S_promiscuus_M_contig6_16473_1 and S_promiscuus_M_contig39_11818_1) or (S_promiscuus_M_contig3_9165_1 and S_promiscuus_M_contig3_9166_1 and S_promiscuus_M_contig3_9164_1) or (S_promiscuus_M_contig55_15592_1) or (S_promiscuus_M_contig4_12733_1).

Genes: S_promiscuus_M_contig48_14029_1, S_promiscuus_M_contig53_15395_1, S_promiscuus_M_contig6_16473_1, S_promiscuus_M_contig39_11818_1, S_promiscuus_M_contig3_9165_1, S_promiscuus_M_contig3_9166_1, S_promiscuus_M_contig3_9164_1, S_promiscuus_M_contig55_15592_1, S_promiscuus_M_contig4_12733_1, S_promiscuus_M_contig5_14399_1, S_promiscuus_M_contig1_219_1, S_promiscuus_M_contig1_221_1, S_promiscuus_M_contig36_11208_1, S_promiscuus_M_contig23_6802_1, S_promiscuus_M_contig26_7739_1, S_promiscuus_M_contig22_6524_1, S_promiscuus_M_contig9_19091_1, S_promiscuus_M_contig24_7072_1

Subsystem: urea cycle